Pathway: Biosynthesis of various siderophores - Alteromonas macleodii English Channel 673
KEGG pathway amg00975
Organism: Alteromonas macleodii English Channel 673 (Prokaryotes > Bacteria > other Gammaproteobacteria > Alteromonas)
The steps and any description are KEGG's general ones. This genome's genes are matched to them by orthology.
Class: Metabolism > Biosynthesis of other secondary metabolites

[Petrobactin biosynthesis, spermidine => petrobactin (module M01060, partly present)]
(1) 3-Dehydroshikimate => 3,4-Dihydroxybenzoate. 3-Dehydroshikimate <=> 3,4-Dihydroxybenzoate + H2O (R01627, EC 4.2.1.118). Catalysed by 3-dehydroshikimate dehydratase: AMEC673_09975.
(2) 3,4-Dihydroxybenzoate => (3,4-Dihydroxybenzoyl)adenylate. ATP + 3,4-Dihydroxybenzoate <=> Diphosphate + (3,4-Dihydroxybenzoyl)adenylate (R12576, EC 6.2.1.62). Catalysed by 3,4-dihydroxybenzoate---[aryl-carrier protein] ligase: AMEC673_09965.
(3) (3,4-Dihydroxybenzoyl)adenylate => 3,4-Dihydroxybenzoyl-[aryl-carrier protein]. (3,4-Dihydroxybenzoyl)adenylate + Aryl-carrier protein <=> AMP + 3,4-Dihydroxybenzoyl-[aryl-carrier protein] (R12577, EC 6.2.1.62). Catalysed by 3,4-dihydroxybenzoate---[aryl-carrier protein] ligase: AMEC673_09965.
(4) New starting compound: Spermidine + Citrate => N-Citryl-spermidine. Spermidine + Citrate + ATP <=> N-Citryl-spermidine + AMP + Diphosphate (R12596, EC 6.3.2.-). Catalysed by spermidine-citrate ligase: AMEC673_09955.
(5) N-Citryl-spermidine => N8,N'8-Citryl-bis(spermidine). N-Citryl-spermidine + Spermidine + ATP <=> N8,N'8-Citryl-bis(spermidine) + AMP + Diphosphate (R12598, EC 6.3.2.-). Catalysed by 3,4-dihydroxybenzoyl-citryl-spermidine/N-citryl-spermidine--spermidine ligase: AMEC673_09960.
(6) N8,N'8-Citryl-bis(spermidine) => N1-(3,4-Dihydroxybenzoyl)-N8,N'8-citryl-bis(spermidine). N8,N'8-Citryl-bis(spermidine) + 3,4-Dihydroxybenzoyl-[aryl-carrier protein] <=> N1-(3,4-Dihydroxybenzoyl)-N8,N'8-citryl-bis(spermidine) + Aryl-carrier protein (R12600). Catalysed by petrobactin synthase: AMEC673_09970.
(7) From the product of step 4: N-Citryl-spermidine + 3,4-Dihydroxybenzoyl-[aryl-carrier protein] => N1-(3,4-Dihydroxybenzoyl)-N8-citryl spermidine. N-Citryl-spermidine + 3,4-Dihydroxybenzoyl-[aryl-carrier protein] <=> N1-(3,4-Dihydroxybenzoyl)-N8-citryl spermidine + Aryl-carrier protein (R12597). Catalysed by petrobactin synthase: AMEC673_09970.
(8) N1-(3,4-Dihydroxybenzoyl)-N8-citryl spermidine => N1-(3,4-Dihydroxybenzoyl)-N8,N'8-citryl-bis(spermidine). N1-(3,4-Dihydroxybenzoyl)-N8-citryl spermidine + Spermidine + ATP <=> N1-(3,4-Dihydroxybenzoyl)-N8,N'8-citryl-bis(spermidine) + AMP + Diphosphate (R12599, EC 6.3.2.-). Catalysed by 3,4-dihydroxybenzoyl-citryl-spermidine/N-citryl-spermidine--spermidine ligase: AMEC673_09960.
(9) N1-(3,4-Dihydroxybenzoyl)-N8,N'8-citryl-bis(spermidine) => Petrobactin. N1-(3,4-Dihydroxybenzoyl)-N8,N'8-citryl-bis(spermidine) + 3,4-Dihydroxybenzoyl-[aryl-carrier protein] <=> Petrobactin + Aryl-carrier protein (R12601). Catalysed by petrobactin synthase: AMEC673_09970.
